# Coenzyme metabolism > FMN/FAD biosynthesis > monofunctional GTP cyclohydrolase II (RibA)

Organism: Digitaria exilis
Source: MapMan bin assignment (PLAZA 5.0)

Genes assigned to this bin (2):
- Dexi3A01G0021740
- Dexi3B01G0022320

Identifier: 7.10.2
Parent bin: Coenzyme metabolism > FMN/FAD biosynthesis
